Organism: Lihuaxuella thermophila. Proteins placed by automatic annotation (unreviewed entries).

Sub-pathway: L-threonine from L-aspartate
Step 1 of 5: aspartate kinase (EC 2.7.2.4). Genes: SAMN05444955_104182 (A0A1H8D008), SAMN05444955_111105 (A0A1H8GK01)
  L-aspartate + ATP = 4-phospho-L-aspartate + ADP [RHEA:23776]
Step 2 of 5: aspartate-semialdehyde dehydrogenase (EC 1.2.1.11). Genes: asd (SAMN05444955_111106, A0A1H8GM39)
  L-aspartate 4-semialdehyde + phosphate + NADP(+) = 4-phospho-L-aspartate + NADPH + H(+) [RHEA:24284]
Step 3 of 5: homoserine dehydrogenase (EC 1.1.1.3). Genes: SAMN05444955_10157 (A0A1H8AE61), SAMN05444955_1139 (A0A1H8H2F1)
  L-homoserine + NADP(+) = L-aspartate 4-semialdehyde + NADPH + H(+) [RHEA:15761]
Step 4 of 5: homoserine kinase (EC 2.7.1.39). Genes: thrB (SAMN05444955_10952, A0A1H8FSG9)
  L-homoserine + ATP = O-phospho-L-homoserine + ADP + H(+) [RHEA:13985]
Step 5 of 5: threonine synthase (EC 4.2.3.1). Genes: SAMN05444955_10951 (A0A1H8FTY0)
  O-phospho-L-homoserine + H2O = L-threonine + phosphate [RHEA:10840]

Pathway: L-threonine biosynthesis (amino-acid biosynthesis) in Lihuaxuella thermophila.
